Organism: secondary endosymbiont of Ctenarytaina eucalypti. Proteins placed by automatic annotation (unreviewed entries).

Member: enoyl-[acyl-carrier-protein] reductase (NADH) (EC 1.3.1.9). Genes: A359_01930 (J3Z2Z7)
  a 2,3-saturated acyl-[ACP] + NAD(+) = a (2E)-enoyl-[ACP] + NADH + H(+) [RHEA:10240]
Member: beta-ketoacyl-[acyl-carrier-protein] synthase III (EC 2.3.1.180). Genes: fabH (A359_08310, J3TFV4)
  malonyl-[ACP] + acetyl-CoA + H(+) = 3-oxobutanoyl-[ACP] + CO2 + CoA [RHEA:12080]
Member: 3-hydroxyacyl-[acyl-carrier-protein] dehydratase (EC 4.2.1.59); trans-2-decenoyl-[acyl-carrier-protein] isomerase (EC 5.3.3.14). Genes: fabA (A359_04310, J3Z3K9)
  a (3R)-hydroxyacyl-[ACP] = a (2E)-enoyl-[ACP] + H2O [RHEA:13097]
  (3R)-hydroxydecanoyl-[ACP] = (2E)-decenoyl-[ACP] + H2O [RHEA:41860]
  (2E)-decenoyl-[ACP] = (3Z)-decenoyl-[ACP] [RHEA:23568]
Member: 3-oxoacyl-[acyl-carrier-protein] reductase (EC 1.1.1.100). Genes: A359_08290 (J3TY05)
  a (3R)-hydroxyacyl-[ACP] + NADP(+) = a 3-oxoacyl-[ACP] + NADPH + H(+) [RHEA:17397]
Member: beta-ketoacyl-[acyl-carrier-protein] synthase I (EC 2.3.1.41). Genes: A359_08670 (J3YSI8)
  a fatty acyl-[ACP] + malonyl-[ACP] + H(+) = a 3-oxoacyl-[ACP] + holo-[ACP] + CO2 [RHEA:22836]
  (3Z)-decenoyl-[ACP] + malonyl-[ACP] + H(+) = 3-oxo-(5Z)-dodecenoyl-[ACP] + holo-[ACP] + CO2 [RHEA:54940]
Member: [acyl-carrier-protein] S-malonyltransferase (EC 2.3.1.39). Genes: A359_08300 (J3VTA5)
  holo-[ACP] + malonyl-CoA = malonyl-[ACP] + CoA [RHEA:41792]
Other members. Genes: A359_00540 (J3Z2N8), acpP (A359_08280, J3Z4H5)

Pathway: fatty acid biosynthesis (lipid metabolism) in secondary endosymbiont of Ctenarytaina eucalypti.
